A KEGG organism pathway
Organism: Capricornis sumatraensis (Sumatran serow) (Eukaryotes > Animals > Mammals > Artiodactyla)
Projected from a reference pathway through KEGG orthologs, so not all of it need apply to this organism.

[Interactions and regulation (reference wiring, genes placed by orthology)]
- MAP2K5 activates MAPK7 by phosphorylation.
- MAPK7 induces expression of PTGS2, MEF2C, JUN, CCND1, FOS and ELK1.
- PPP3CC group (PPP3CC, PPP3CA, PPP3CB, PPP3R1, PPP3R2) activates NFATC1 group (NFATC1, NFATC2, NFATC3, NFATC4) by dephosphorylation.
- NFATC1 group induces expression of PTGS2, RGS2 and RCAN1.
- OXT activates OXTR.
- OXTR activates GNAQ, GNAS/138091473 [GNAS], GNAI3 group (GNAI3, GNAI1, GNAI2, GNAO1) and CACNA1C group (CACNA1C, CACNA1D, CACNA1F, CACNA1S, CACNB1, CACNB2, CACNA2D1, CACNA2D2, CACNA2D3, CACNA2D4, CACNG1, CACNG2, CACNG3, CACNG4, CACNG5, CACNG6, CACNG7, CACNG8).
- OXTR indirectly activates RHOA.
- GNAQ activates HRAS/KRAS/NRAS and PLCB2 group (PLCB2, PLCB3, PLCB1, PLCB4).
- GNAQ inhibits KCNJ2/KCNJ12/KCNJ14.
- HRAS/KRAS/NRAS activates RAF1.
- RAF1 activates MAP2K1/MAP2K2 by phosphorylation.
- MAP2K1/MAP2K2 activates MAPK3/MAPK1 by phosphorylation.
- MAPK3/MAPK1 activates PLA2G4F group (PLA2G4F, PLA2G4D, PLA2G4B, PLA2G4A, PLA2G4E) by phosphorylation.
- MAPK3/MAPK1 induces expression of PTGS2, MEF2C, JUN, CCND1, FOS and ELK1.
- PLA2G4F group activates Arachidonate.
- PLCB2 group activates Diacylglycerol and D-myo-Inositol 1,4,5-trisphosphate.
- D-myo-Inositol 1,4,5-trisphosphate activates ITPR1/ITPR2/ITPR3.
- Diacylglycerol activates PRKCA/PRKCB/PRKCG.
- PRKCA/PRKCB/PRKCG activates CD38/138089306 [CD38] and EEF2K.
- PRKCA/PRKCB/PRKCG activates RAF1 by phosphorylation.
- CD38/138089306 [CD38] activates Cyclic ADP-ribose.
- Cyclic ADP-ribose activates TRPM2 and RYR1/RYR2/RYR3.
- EEF2K inhibits EEF2 by phosphorylation.
- RHOA activates ROCK1/ROCK2.
- ROCK1/ROCK2 inhibits PPP1CB group (PPP1CB, PPP1CA, PPP1CC, PPP1R12A, PPP1R12B) by phosphorylation.
- PPP1CB group activates MYL6/MYL6B/MYL9 by dephosphorylation.
- GNAI3 group activates KCNJ3 group (KCNJ3, KCNJ6, KCNJ9, KCNJ5).
- GNAI3 group inhibits ADCY1 group (ADCY1, ADCY2, ADCY3, ADCY4, ADCY5, ADCY6, ADCY7, ADCY8, ADCY9).
- GNAI3 group indirectly activates PLCB2 group, PIK3CG/PIK3R5/PIK3R6 and SRC.
- ADCY1 group activates 3',5'-Cyclic AMP.
- 3',5'-Cyclic AMP activates PRKACB/PRKACA.
- PIK3CG/PIK3R5/PIK3R6 indirectly activates EGFR.
- EGFR indirectly activates MAPK3/MAPK1.
- MAPK3/MAPK1 induces expression of CDKN1A.
- PLCB2 group indirectly activates EGFR.
- SRC indirectly activates EGFR.
- GNAS/138091473 [GNAS] activates ADCY1 group.
- Calcium cation activates PRKCA/PRKCB/PRKCG.
- CAMKK2 activates PRKAA2 group (PRKAA2, PRKAA1, PRKAB2, PRKAB1, PRKAG3, PRKAG1, PRKAG2).
- CAMK1 group (CAMK1, CAMK1G, CAMK1D, CAMK2B, CAMK2D, CAMK2A, CAMK2G, CAMK4) activates NOS3.
- NOS3 activates Nitric oxide.
- Nitric oxide activates GUCY1A2 group (GUCY1A2, GUCY1A1, GUCY1B1, 138089015 [GUCY1B]).
- GUCY1A2 group activates 3',5'-Cyclic GMP.
- NPPA activates NPR1/NPR2.
- NPR1/NPR2 activates 3',5'-Cyclic GMP.
- MYLK group (MYLK, MYLK2, MYLK3, MYLK4) activates MYL6/MYL6B/MYL9 by phosphorylation.
- ACTB/ACTG1 binds MYL6/MYL6B/MYL9.

[Genes]
- MYLK (138078011): myosin-light-chain kinase [K00907; EC 2.7.11.18]
- MYLK2 (138091719): myosin-light-chain kinase [K00907; EC 2.7.11.18]
- MYLK3 (138096192): myosin-light-chain kinase [K00907; EC 2.7.11.18]
- MYLK4 (138098014): myosin-light-chain kinase [K00907; EC 2.7.11.18]
- CD38 (138082009): ADP-ribosyl cyclase 1 [K01242; EC 3.2.2.6, 2.4.99.20]
- 138089306: ADP-ribosyl cyclase 1 [K01242; EC 3.2.2.6, 2.4.99.20]
- PRKCA (138084383): classical protein kinase C alpha type [K02677; EC 2.7.11.13]
- HRAS (138083238): GTPase HRas [K02833]
- EEF2 (138085177): elongation factor 2 [K03234]
- OXTR (138087642): oxytocin receptor [K04229]
- PRKACB (138071678): protein kinase A [K04345; EC 2.7.11.11]
- PRKACA (138085928): protein kinase A [K04345; EC 2.7.11.11]
- PPP3CC (138080941): serine/threonine-protein phosphatase 2B catalytic subunit [K04348; EC 3.1.3.16]
- PPP3CA (138082209): serine/threonine-protein phosphatase 2B catalytic subunit [K04348; EC 3.1.3.16]
- PPP3CB (138087400): serine/threonine-protein phosphatase 2B catalytic subunit [K04348; EC 3.1.3.16]
- EGFR (138087135): epidermal growth factor receptor [K04361; EC 2.7.10.1]
- RAF1 (138087579): RAF proto-oncogene serine/threonine-protein kinase [K04366; EC 2.7.11.1]
- MAP2K1 (138071502): mitogen-activated protein kinase kinase 1 [K04368; EC 2.7.12.2]
- MAP2K2 (138085478): mitogen-activated protein kinase kinase 2 [K04369; EC 2.7.12.2]
- MAPK3 (138075362): mitogen-activated protein kinase 1/3 [K04371; EC 2.7.11.24]
- MAPK1 (138093481): mitogen-activated protein kinase 1/3 [K04371; EC 2.7.11.24]
- ELK1 (138071156): ETS domain-containing protein Elk-1 [K04375]
- FOS (138072770): proto-oncogene protein c-fos [K04379]
- NFATC1 (138097415): nuclear factor of activated T-cells, cytoplasmic 1 [K04446]
- JUN (138072648): transcription factor AP-1 [K04448]
- MEF2C (138086046): MADS-box transcription enhancer factor 2C [K04454]
- MAP2K5 (138072769): mitogen-activated protein kinase kinase 5 [K04463; EC 2.7.12.2]
- MAPK7 (138082959): mitogen-activated protein kinase 7 [K04464; EC 2.7.11.24]
- CCND1 (138082879): G1/S-specific cyclin-D1 [K04503]
- RHOA (138086902): Ras homolog gene family, member A [K04513]
- ROCK1 (138097654): Rho-associated protein kinase 1 [K04514; EC 2.7.11.39]
- CAMK2B (138080013): calcium/calmodulin-dependent protein kinase (CaM kinase) II [K04515; EC 2.7.11.17]
- CAMK2D (138082126): calcium/calmodulin-dependent protein kinase (CaM kinase) II [K04515; EC 2.7.11.17]
- CAMK2A (138086372): calcium/calmodulin-dependent protein kinase (CaM kinase) II [K04515; EC 2.7.11.17]
- CAMK2G (138087431): calcium/calmodulin-dependent protein kinase (CaM kinase) II [K04515; EC 2.7.11.17]
- GNAO1 (138097169): guanine nucleotide-binding protein G(o) subunit alpha [K04534]
- GNAI3 (138073185): guanine nucleotide-binding protein G(i) subunit alpha [K04630]
- GNAI1 (138080483): guanine nucleotide-binding protein G(i) subunit alpha [K04630]
- GNAI2 (138087294): guanine nucleotide-binding protein G(i) subunit alpha [K04630]
- GNAS (138091471): guanine nucleotide-binding protein G(s) subunit alpha [K04632]
- 138091473: guanine nucleotide-binding protein G(s) subunit alpha [K04632]
- GNAQ (138080830): guanine nucleotide-binding protein G(q) subunit alpha [K04634]
- CACNA1C (138078794): voltage-dependent calcium channel L type alpha-1C [K04850]
- CACNA1D (138087199): voltage-dependent calcium channel L type alpha-1D [K04851]
- CACNA1F (138071510): voltage-dependent calcium channel L type alpha-1F [K04853]
- CACNA1S (138090121): voltage-dependent calcium channel L type alpha-1S [K04857]
- CACNA2D1 (138080098): voltage-dependent calcium channel alpha-2/delta-1 [K04858]
- CACNA2D2 (138087790): voltage-dependent calcium channel alpha-2/delta-2 [K04859]
- CACNA2D3 (138087368): voltage-dependent calcium channel alpha-2/delta-3 [K04860]
- CACNA2D4 (138078792): voltage-dependent calcium channel alpha-2/delta-4 [K04861]
- CACNB1 (138084174): voltage-dependent calcium channel beta-1 [K04862]
- CACNB2 (138091229): voltage-dependent calcium channel beta-2 [K04863]
- CACNG1 (138082634): voltage-dependent calcium channel gamma-1 [K04866]
- CACNG2 (138079028): voltage-dependent calcium channel gamma-2 [K04867]
- CACNG3 (138076820): voltage-dependent calcium channel gamma-3 [K04868]
- CACNG4 (138084283): voltage-dependent calcium channel gamma-4 [K04869]
- CACNG5 (138084668): voltage-dependent calcium channel gamma-5 [K04870]
- CACNG6 (138097206): voltage-dependent calcium channel gamma-6 [K04871]
- CACNG7 (138097079): voltage-dependent calcium channel gamma-7 [K04872]
- CACNG8 (138096447): voltage-dependent calcium channel gamma-8 [K04873]
- ITPR1 (138086972): inositol 1,4,5-triphosphate receptor type 1 [K04958]
- ITPR2 (138077868): inositol 1,4,5-triphosphate receptor type 2 [K04959]
- ITPR3 (138069408): inositol 1,4,5-triphosphate receptor type 3 [K04960]
- RYR1 (138097089): ryanodine receptor 1 [K04961]
- RYR2 (138087739): ryanodine receptor 2 [K04962]
- RYR3 (138096572): ryanodine receptor 3 [K04963]
- TRPM2 (138086766): transient receptor potential cation channel subfamily M member 2 [K04977; EC 3.6.1.13]
- KCNJ2 (138084240): potassium inwardly-rectifying channel subfamily J member 2 [K04996]
- KCNJ3 (138076791): potassium inwardly-rectifying channel subfamily J member 3 [K04997]
- KCNJ5 (138083460): potassium inwardly-rectifying channel subfamily J member 5 [K04999]
- KCNJ6 (138085338): potassium inwardly-rectifying channel subfamily J member 6 [K05000]
- KCNJ9 (138073975): potassium inwardly-rectifying channel subfamily J member 9 [K05002]
- KCNJ12 (138084255): potassium inwardly-rectifying channel subfamily J member 12/18 [K05005]
- KCNJ14 (138096662): potassium inwardly-rectifying channel subfamily J member 14 [K05007]
- OXT (138091659): oxytocin-neurophysin 1 [K05243]
- ACTB (138076561): actin beta/gamma 1 [K05692]
- ACTG1 (138084736): actin beta/gamma 1 [K05692]
- SRC (138091867): tyrosine-protein kinase Src [K05704; EC 2.7.10.2]
- PLCB2 (138074402): phosphatidylinositol phospholipase C, beta [K05858; EC 3.1.4.11]
- PLCB3 (138082666): phosphatidylinositol phospholipase C, beta [K05858; EC 3.1.4.11]
- PLCB1 (138091567): phosphatidylinositol phospholipase C, beta [K05858; EC 3.1.4.11]
- PLCB4 (138091774): phosphatidylinositol phospholipase C, beta [K05858; EC 3.1.4.11]
- CAMK4 (138086529): calcium/calmodulin-dependent protein kinase IV [K05869; EC 2.7.11.17]
- PPP3R1 (138078742): serine/threonine-protein phosphatase 2B regulatory subunit [K06268]
- PPP3R2 (138081554): serine/threonine-protein phosphatase 2B regulatory subunit [K06268]
- PPP1CB (138072773): serine/threonine-protein phosphatase PP1 catalytic subunit [K06269; EC 3.1.3.16]
- PPP1CA (138082982): serine/threonine-protein phosphatase PP1 catalytic subunit [K06269; EC 3.1.3.16]
- PPP1CC (138093647): serine/threonine-protein phosphatase PP1 catalytic subunit [K06269; EC 3.1.3.16]
- PPP1R12A (138078423): protein phosphatase 1 regulatory subunit 12A [K06270]
- CDKN1A (138098057): cyclin-dependent kinase inhibitor 1A [K06625]
- PRKAA2 (138073272): 5'-AMP-activated protein kinase, catalytic alpha subunit [K07198; EC 2.7.11.31]
- PRKAA1 (138094699): 5'-AMP-activated protein kinase, catalytic alpha subunit [K07198; EC 2.7.11.31]
- PRKAB2 (138073984): 5'-AMP-activated protein kinase, regulatory beta subunit [K07199]
- PRKAB1 (138093658): 5'-AMP-activated protein kinase, regulatory beta subunit [K07199]
- PRKAG3 (138075299): 5'-AMP-activated protein kinase, regulatory gamma subunit [K07200]
- PRKAG1 (138078991): 5'-AMP-activated protein kinase, regulatory gamma subunit [K07200]
- PRKAG2 (138079967): 5'-AMP-activated protein kinase, regulatory gamma subunit [K07200]
- CAMKK2 (138093759): calcium/calmodulin-dependent protein kinase kinase 2 [K07359; EC 2.7.11.17]
- KRAS (138079170): GTPase KRas [K07827]
- NRAS (138070578): GTPase NRas [K07828]
- ADCY1 (138080288): adenylate cyclase 1 [K08041; EC 4.6.1.1]
- ADCY2 (138094475): adenylate cyclase 2 [K08042; EC 4.6.1.1]
- ADCY3 (138072909): adenylate cyclase 3 [K08043; EC 4.6.1.1]
- ADCY4 (138072361): adenylate cyclase 4 [K08044; EC 4.6.1.1]
- ADCY5 (138086099): adenylate cyclase 5 [K08045; EC 4.6.1.1]
- ADCY6 (138079008): adenylate cyclase 6 [K08046; EC 4.6.1.1]
- ADCY7 (138096291): adenylate cyclase 7 [K08047; EC 4.6.1.1]
- ADCY8 (138088430): adenylate cyclase 8 [K08048; EC 4.6.1.1]
- ADCY9 (138076827): adenylate cyclase 9 [K08049; EC 4.6.1.1]
- EEF2K (138075377): elongation factor 2 kinase [K08292; EC 2.7.11.20]
- CAMK1 (138087870): calcium/calmodulin-dependent protein kinase I [K08794; EC 2.7.11.17]
- CAMK1G (138090649): calcium/calmodulin-dependent protein kinase I [K08794; EC 2.7.11.17]
- CAMK1D (138091570): calcium/calmodulin-dependent protein kinase I [K08794; EC 2.7.11.17]
- PTGS2 (138090402): prostaglandin-endoperoxide synthase 2 [K11987; EC 1.14.99.1]
- GUCY1A2 (138092954): guanylate cyclase soluble subunit alpha [K12318; EC 4.6.1.2]
- GUCY1A1 (138093478): guanylate cyclase soluble subunit alpha [K12318; EC 4.6.1.2]
- 138089015: guanylate cyclase soluble subunit beta [K12319; EC 4.6.1.2]
- GUCY1B1 (138093494): guanylate cyclase soluble subunit beta [K12319; EC 4.6.1.2]
- NPR1 (138071290): atrial natriuretic peptide receptor 1 [K12323; EC 4.6.1.2]
- NPR2 (138081463): atrial natriuretic peptide receptor 2 [K12324; EC 4.6.1.2]
- PPP1R12B (138090168): protein phosphatase 1 regulatory subunit 12B [K12329]
- NPPA (138090233): natriuretic peptide A [K12334]
- MYL6 (138077675): myosin light chain 6 [K12751]
- MYL6B (138078089): myosin light chain 6 [K12751]
- MYL9 (138091261): myosin regulatory light chain 9 [K12755]
- NOS3 (138079957): nitric-oxide synthase, endothelial [K13242; EC 1.14.13.39]
- PLA2G4F (138072786): cytosolic phospholipase A2 [K16342; EC 3.1.1.4]
- PLA2G4D (138072787): cytosolic phospholipase A2 [K16342; EC 3.1.1.4]
- PLA2G4B (138072936): cytosolic phospholipase A2 [K16342; EC 3.1.1.4]
- PLA2G4A (138090410): cytosolic phospholipase A2 [K16342; EC 3.1.1.4]
- PLA2G4E (138096461): cytosolic phospholipase A2 [K16342; EC 3.1.1.4]
- NFATC2 (138091209): nuclear factor of activated T-cells, cytoplasmic 2 [K17332]
- NFATC3 (138096022): nuclear factor of activated T-cells, cytoplasmic 3 [K17333]
- NFATC4 (138072719): nuclear factor of activated T-cells, cytoplasmic 4 [K17334]
- ROCK2 (138086497): Rho-associated protein kinase 2 [K17388; EC 2.7.11.39]
- RCAN1 (138078515): calcipressin-1 [K17901]
- RGS2 (138090404): regulator of G-protein signaling 2 [K18154]
- PRKCB (138077147): classical protein kinase C beta type [K19662; EC 2.7.11.13]
- PRKCG (138095850): classical protein kinase C gamma type [K19663; EC 2.7.11.13]
- PIK3CG (138080129): phosphatidylinositol-4,5-bisphosphate 3-kinase catalytic subunit gamma [K21289; EC 2.7.1.153]
- PIK3R5 (138083194): phosphoinositide-3-kinase regulatory subunit 5/6 [K21290]
- PIK3R6 (138083400): phosphoinositide-3-kinase regulatory subunit 5/6 [K21290]

The pathway described above: Oxytocin signaling pathway - Capricornis sumatraensis (Sumatran serow)
KEGG pathway csum04921
Class: Organismal Systems > Endocrine system

Oxytocin (OT) is a nonapeptide synthesized by the magno-cellular neurons located in the supraoptic (SON) and paraventricular (PVN) nuclei of the hypothalamus. It exerts a wide variety of central and peripheral effects. However, its best-known and most well-established roles are stimulation of uterine contractions during parturition and milk release during lactation. Oxytocin also influences cardiovascular regulation and various social behaviors. The actions of OT are all mediated by one type of OT receptor (OTR). This is a transmembrane receptor belonging to the G-protein-coupled receptor superfamily. The main signaling pathway is the Gq/PLC/Ins3 pathway, but the MAPK and the RhoA/Rho kinase pathways are also activated, contributing to increased prostaglandin production and direct contractile effect on myometrial cells. In the cardiovascular system, OTR is associated with the ANP-cGMP and NO-cGMP pathways, which reduce the force and rate of contraction and increase vasodilatation.
